Organism: Caproiciproducens NJN-50, genome GCF_004103755.1 (Clostridia); 10 of 18 orthologous groups of one pathway present.

- Pgi, Glucose-6-phosphate isomerase (COG0166; EC 5.3.1.9): EQM14_RS04640 (WP_128741855.1, 422 aa), EQM14_RS06210 (WP_128742138.1, 444 aa)
  alpha-D-glucose 6-phosphate = beta-D-fructose 6-phosphate
- PfkA, 6-phosphofructokinase, ATP- or PPi-dependent (COG0205; EC 2.7.1.11;EC 2.7.1.90): EQM14_RS05570 (WP_128742026.1, 322 aa), EQM14_RS07565 (WP_128742374.1, 355 aa), EQM14_RS14945 (WP_128743965.1, 386 aa)
  beta-D-fructose 6-phosphate + ATP = beta-D-fructose 1,6-bisphosphate + ADP + H(+); beta-D-fructose 6-phosphate + diphosphate = beta-D-fructose 1,6-bisphosphate + phosphate + H(+)
- RbsK, 6-phosphofructokinase, ribokinase family (COG0524; EC 2.7.1.11): EQM14_RS03780 (WP_128741699.1, 311 aa), EQM14_RS04550 (WP_128741839.1, 307 aa), EQM14_RS04685 (WP_128741861.1, 338 aa), EQM14_RS06665 (WP_128742218.1, 294 aa), EQM14_RS09805 (WP_128742758.1, 295 aa), EQM14_RS09855 (WP_128742767.1, 307 aa), EQM14_RS11360 (WP_128743146.1, 334 aa), EQM14_RS12400 (WP_128743439.1, 371 aa), EQM14_RS12635 (WP_128743519.1, 333 aa), EQM14_RS13705 (WP_243112543.1, 319 aa), EQM14_RS15070 (WP_243112552.1, 561 aa)
  beta-D-fructose 6-phosphate + ATP = beta-D-fructose 1,6-bisphosphate + ADP + H(+)
- Fba, Fructose bisphosphate aldolase, class II (COG0191; EC 4.1.2.13): EQM14_RS00460 (WP_128741110.1, 312 aa), EQM14_RS04680 (WP_205703204.1, 284 aa), EQM14_RS11470 (WP_128743167.1, 282 aa), EQM14_RS12490 (WP_128743468.1, 283 aa), EQM14_RS14950 (WP_128743966.1, 385 aa)
  beta-D-fructose 1,6-bisphosphate = D-glyceraldehyde 3-phosphate + dihydroxyacetone phosphate
- TpiA, Triosephosphate isomerase (COG0149; EC 5.3.1.1): EQM14_RS04975 (WP_128741915.1, 255 aa), EQM14_RS14940 (WP_128743964.1, 317 aa)
  D-glyceraldehyde 3-phosphate = dihydroxyacetone phosphate
- GapA, Glyceraldehyde-3-phosphate dehydrogenase (COG0057; EC 1.2.1.12): EQM14_RS05035 (WP_128741926.1, 338 aa)
  D-glyceraldehyde 3-phosphate + phosphate + NAD(+) = (2R)-3-phospho-glyceroyl phosphate + NADH + H(+)
- GpmA, Phosphoglycerate mutase, BPG-dependent (COG0588; EC 5.4.2.11): EQM14_RS04255 (WP_128741784.1, 249 aa)
  (2R)-2-phosphoglycerate = (2R)-3-phosphoglycerate
- GpmI, Phosphoglycerate mutase, BPG-independent (COG0696; EC 5.4.2.12): EQM14_RS04970 (WP_128741914.1, 503 aa)
  (2R)-2-phosphoglycerate = (2R)-3-phosphoglycerate
- Eno, Enolase (COG0148; EC 4.2.1.11): EQM14_RS13565 (WP_128743716.1, 428 aa)
  (2R)-2-phosphoglycerate = phosphoenolpyruvate + H2O
- PykF, Pyruvate kinase (COG0469; EC 2.7.1.40): EQM14_RS07490 (WP_128742361.1, 586 aa)
  pyruvate + ATP = phosphoenolpyruvate + ADP + H(+)
Not found in this genome: Glk (COG0837), Hxk (COG5026), OxdD (COG2140), Pfk2 (COG4809), Fba1 (COG3588), FbaB (COG1830), Pgk (COG0126), ApgM (COG3635)

Pathway or system: Glycolysis.
